One subsystem of AGORA2 Corynebacterium glucuronolyticum ATCC 51866, a genome-scale metabolic model of Corynebacterium glucuronolyticum ATCC 51866, version 2.01: 8 reactions and 13 genes.

- 2-Dehydro-3-deoxy-D-galactonate 6-phosphate <-> Glyceraldehyde 3-phosphate + Pyruvate in the cytosol. 2-dehydro-3-deoxy-6-phosphogalactonate aldolase (EC 4.1.2.21), encoded by HMPREF0293_RS02735 or WP_005393606.1.
- D-Glucose 1-phosphate + H+ + UTP <-> Diphosphate + UDPglucose in the cytosol. UTP-Glucose-1-Phosphate Uridylyltransferase (EC 2.7.7.9), encoded by HMPREF0293_RS10475.
- UDPglucose <-> UDP-D-galactose(2-) in the cytosol. UDPglucose 4-Epimerase (EC 5.1.3.2), encoded by HMPREF0293_RS06490 or WP_005390767.1 or HMPREF0293_RS04775.
- D-galactopyranose 1-phosphate + H+ + UTP <-> Diphosphate + UDP-D-galactose(2-) in the cytosol. Galactose-1-Phosphate Uridylyltransferase (EC 2.7.7.10, 2.7.7.64), encoded by HMPREF0293_RS12165 or WP_005392430.1.
- 3-Ketolactose + H2O <-> 3-Keto-beta-D-galactose + beta D-glucose in the cytosol. 3-Ketolactose galactohydrolase, encoded by HMPREF0293_RS06945.
- H2O + Lactose -> D-Galactose + D-glucose in the cytosol. b-galactosidase (EC 3.2.1.23), encoded by HMPREF0293_RS06945 or HMPREF0293_RS06945.
- ATP + D-Galactose -> ADP + D-galactopyranose 1-phosphate + H+ in the cytosol. Galactokinase (EC 2.7.1.6), encoded by HMPREF0293_RS12170 or WP_005396228.1.
- 1,4-Lactone + H2O <-> 4-Hydroxyacid + H+ in the cytosol. 1,4-Lactone hydroxyacylhydrolase, encoded by WP_005391289.1 or WP_005391975.1.

Genes: HMPREF0293_RS02735, WP_005393606.1, HMPREF0293_RS12170, WP_005396228.1, HMPREF0293_RS12165, WP_005392430.1, HMPREF0293_RS10475, HMPREF0293_RS06945, WP_005391289.1, WP_005391975.1, HMPREF0293_RS06490, WP_005390767.1, HMPREF0293_RS04775

Subsystem: Galactose metabolism